Transport in Acinetobacter boissieri ANC 4422
Subsystem of EMBL GEMs Acinetobacter boissieri ANC 4422, a genome-scale metabolic model of Acinetobacter boissieri ANC 4422. It holds 66 reactions and 55 genes.
The model file names no subsystems; reactions are grouped by the subsystem or pathway that their identifiers have in BiGG, VMH, KEGG or MetaCyc, so a group may be only a fragment of its pathway.

1. 2 Phosphoglycolate transport inout via proton symport
   H+ [extracellular space] + 2-Phosphoglycolate [extracellular space] ⇌ 2-Phosphoglycolate [cytosol] + H+ [cytosol]

2. L arabinitol transport via passive diffusion
   L Arabinitol [extracellular space] ⇌ L Arabinitol [cytosol]

3. Adenosine transport in via proton symport
   Adenosine [extracellular space] + H+ [extracellular space] → Adenosine [cytosol] + H+ [cytosol]
   Genes: WP_092747182.1

4. Agmatine/putrescine antiporter (periplasm)
   Putrescine [cytosol] + Agmatine [periplasm] ⇌ Agmatine [cytosol] + Putrescine [periplasm]
   Genes: WP_092746500.1 or WP_092747683.1

5. L-arabinose transport via proton symport
   L-Arabinose [extracellular space] + H+ [extracellular space] ⇌ L-Arabinose [cytosol] + H+ [cytosol]
   Genes: WP_092749472.1

6. L asparagine reversible transport via proton symport
   L-Asparagine [extracellular space] + H+ [extracellular space] ⇌ L-Asparagine [cytosol] + H+ [cytosol]

7. L-aspartate transport via ABC system, EC 3.6.3.21
   ATP [cytosol] + H2O [cytosol] + L-Aspartate [extracellular space] → ADP [cytosol] + L-Aspartate [cytosol] + H+ [cytosol] + Phosphate [cytosol]
   Genes: WP_092746935.1 and WP_092746937.1 and WP_092747097.1 and WP_092747707.1

8. L aspartate reversible transport via proton symport
   L-Aspartate [extracellular space] + H+ [extracellular space] ⇌ L-Aspartate [cytosol] + H+ [cytosol]
   Genes: WP_092749583.1

9. Calcium transport inout via proton antiporter
   Calcium [cytosol] + H+ [extracellular space] ⇌ H+ [cytosol] + Calcium [extracellular space]

10. Cadminum transport out via antiport
   Cadmium [cytosol] + H+ [extracellular space] + Potassium [extracellular space] → H+ [cytosol] + Potassium [cytosol] + Cadmium [extracellular space]

11. Chromate transport out via proton antiport
   H+ [extracellular space] + Chromate [cytosol] → H+ [cytosol] + Chromate [extracellular space]

12. Copper export via ATPase, EC 3.6.3.4
   ATP [cytosol] + Cu2+ [cytosol] + H2O [cytosol] → ADP [cytosol] + H+ [cytosol] + Phosphate [cytosol] + Cu2+ [extracellular space]
   Genes: WP_092747946.1

13. Cytidine transport in via proton symport
   Cytidine [extracellular space] + H+ [extracellular space] → Cytidine [cytosol] + H+ [cytosol]
   Genes: WP_092747182.1

14. D-alanine transport via proton symport
   D-Alanine [extracellular space] + H+ [extracellular space] ⇌ D-Alanine [cytosol] + H+ [cytosol]
   Genes: WP_092746741.1 or WP_092747747.1

15. D-serine transport via proton symport
   H+ [extracellular space] + D-Serine [extracellular space] ⇌ H+ [cytosol] + D-Serine [cytosol]
   Genes: WP_092746741.1

16. Ethanolamine transport inout via proton symport
   Ethanolamine [extracellular space] + H+ [extracellular space] → Ethanolamine [cytosol] + H+ [cytosol]
   Genes: WP_092747340.1

17. Iron (II) transport via ABC system
   ATP [cytosol] + H2O [cytosol] + Fe2+ [extracellular space] → ADP [cytosol] + Fe2+ [cytosol] + H+ [cytosol] + Phosphate [cytosol]
   Genes: WP_092748334.1

18. Ferric iron uptake, plasma membrane
   Fe3+ [extracellular space] → Fe3+ [cytosol]
   Genes: WP_092746412.1

19. D-fructose transport via PEP:Pyr PTS
   Phosphoenolpyruvate [cytosol] + D-Fructose [extracellular space] → D-Fructose 1-phosphate [cytosol] + Pyruvate [cytosol]
   Genes: WP_092749573.1 and WP_092749577.1

20. D galactose transport in via proton symport
   D-Galactose [extracellular space] + H+ [extracellular space] → D-Galactose [cytosol] + H+ [cytosol]
   Genes: WP_092749472.1

21. L-glutamine transport via ABC system, EC 3.6.3.21
   ATP [cytosol] + H2O [cytosol] + L-Glutamine [extracellular space] → ADP [cytosol] + L-Glutamine [cytosol] + H+ [cytosol] + Phosphate [cytosol]
   Genes: WP_092748183.1 and WP_092748185.1 and WP_092748376.1

22. L-glutamate transport via ABC system, EC 3.6.3.21
   ATP [cytosol] + H2O [cytosol] + L-Glutamate [extracellular space] → ADP [cytosol] + L-Glutamate [cytosol] + H+ [cytosol] + Phosphate [cytosol]
   Genes: (WP_092746604.1 and WP_092746606.1) or (WP_092746935.1 and WP_092746937.1 and WP_092747097.1 and WP_092747707.1)

23. L glutamate transport via proton symport  reversible
   L-Glutamate [extracellular space] + H+ [extracellular space] ⇌ L-Glutamate [cytosol] + H+ [cytosol]
   Genes: WP_092749583.1 or WP_092749870.1

24. Na+/glutamate symport
   L-Glutamate [extracellular space] + Sodium [extracellular space] → L-Glutamate [cytosol] + Sodium [cytosol]
   Genes: WP_092747281.1 or WP_092749870.1

25. Glycine betaine transport via proton symport, reversible
   Glycine betaine [extracellular space] + H+ [extracellular space] ⇌ Glycine betaine [cytosol] + H+ [cytosol]

26. Hexadecanoate transport via proton symport
   H+ [periplasm] + Hexadecanoate (n-C16:0) [periplasm] → H+ [cytosol] + Hexadecanoate (n-C16:0) [cytosol]
   Genes: WP_092748111.1

27. Hexanesulfonate transport via ABC system
   ATP [cytosol] + H2O [cytosol] + Hexanesulfonate [extracellular space] → ADP [cytosol] + H+ [cytosol] + Phosphate [cytosol] + Hexanesulfonate [cytosol]

28. L-histidine transport via ABC system, EC 3.6.3.21
   ATP [cytosol] + H2O [cytosol] + L-Histidine [extracellular space] → ADP [cytosol] + H+ [cytosol] + L-Histidine [cytosol] + Phosphate [cytosol]
   Genes: WP_092748725.1 and WP_092748727.1 and WP_092748729.1 and WP_092748731.1

29. L histidine reversible transport via proton symport
   H+ [extracellular space] + L-Histidine [extracellular space] ⇌ H+ [cytosol] + L-Histidine [cytosol]
   Genes: WP_092747683.1

30. Ydroxyphenylacetate transport in via proton symporter
   H+ [extracellular space] + 4-Hydroxyphenylacetate [extracellular space] ⇌ H+ [cytosol] + 4-Hydroxyphenylacetate [cytosol]
   Genes: WP_092749705.1

31. L isoleucine reversible transport via proton symport
   H+ [extracellular space] + L-Isoleucine [extracellular space] ⇌ H+ [cytosol] + L-Isoleucine [cytosol]
   Genes: WP_092747045.1

32. Inositol transport in via proton symport
   H+ [extracellular space] + Myo-Inositol [extracellular space] ⇌ H+ [cytosol] + Myo-Inositol [cytosol]
   Genes: WP_092749472.1

33. Potassium ABC transporter, EC 3.6.3.12
   ATP [cytosol] + H2O [cytosol] + Potassium [extracellular space] → ADP [cytosol] + H+ [cytosol] + Potassium [cytosol] + Phosphate [cytosol]
   Genes: WP_092749388.1 and WP_092749390.1 and WP_092749392.1

34. L leucine reversible transport via proton symport
   H+ [extracellular space] + L-Leucine [extracellular space] ⇌ H+ [cytosol] + L-Leucine [cytosol]
   Genes: WP_092747045.1

35. L-leucine transport in via sodium symport
   L-Leucine [periplasm] + Sodium [periplasm] ⇌ L-Leucine [cytosol] + Sodium [cytosol]
   Genes: WP_092747045.1

36. L lysine transport out via proton antiport reversible
   L-Lysine [cytosol] + H+ [extracellular space] → H+ [cytosol] + L-Lysine [extracellular space]
   Genes: WP_092746749.1

37. Malate HNa lactate antiporter
   L-Lactate [cytosol] + Sodium [cytosol] + 2 H+ [extracellular space] + L-Malate [extracellular space] → 2 H+ [cytosol] + L-Malate [cytosol] + L-Lactate [extracellular space] + Sodium [extracellular space]

38. Na+/malate symporter
   L-Malate [extracellular space] + Sodium [extracellular space] → L-Malate [periplasm] + Sodium [periplasm]

39. MAN6P transport inout via proton symport
   H+ [extracellular space] + D-Mannose 6-phosphate [extracellular space] ⇌ H+ [cytosol] + D-Mannose 6-phosphate [cytosol]

40. L-methionine transport via ABC system
   ATP [cytosol] + H2O [cytosol] + L-Methionine [extracellular space] → ADP [cytosol] + H+ [cytosol] + L-Methionine [cytosol] + Phosphate [cytosol]
   Genes: (WP_092748956.1 and WP_092748958.1 and WP_092749456.1) or (WP_092748958.1 and WP_092749456.1 and WP_092749460.1)

41. L methionine S oxide transport via ABC system
   ATP [cytosol] + H2O [cytosol] + L Methionine S oxide [extracellular space] → ADP [cytosol] + H+ [cytosol] + Phosphate [cytosol] + L Methionine S oxide [cytosol]
   Genes: WP_092748956.1 and WP_092748958.1 and WP_092749456.1

42. Magnesium transport in/out via permease (no H+)
   Magnesium [extracellular space] → Magnesium [cytosol]
   Genes: WP_092746388.1

43. Manganese transport in via proton symport
   H+ [extracellular space] + Mn2+ [extracellular space] → H+ [cytosol] + Mn2+ [cytosol]
   Genes: WP_092746471.1

44. Nickel transport via ABC system, EC 3.6.3.24
   ATP [cytosol] + H2O [cytosol] + Nickel [extracellular space] → ADP [cytosol] + H+ [cytosol] + Nickel [cytosol] + Phosphate [cytosol]

45. O-antigen unit (O5) translocase
   H+ [periplasm] + Undecaprenyl diphosphate galactose-rhamnose-mannose-abequose-acetyl [cytosol] → H+ [cytosol] + Undecaprenyl diphosphate galactose-rhamnose-mannose-abequose-acetyl [periplasm]

46. O-antigen unit (O5) translocase
   Undecaprenyl diphosphate galactose-rhamnose-mannose-abequose-acetyl [periplasm] → Undecaprenyl diphosphate galactose-rhamnose-mannose-abequose-acetyl [extracellular space]

47. Octadecanoate transport via proton symport
   H+ [periplasm] + Octadecanoate (n-C18:0) [periplasm] → H+ [cytosol] + Octadecanoate (n-C18:0) [cytosol]
   Genes: WP_092750069.1

48. Octadecenoate transport via proton symport
   H+ [periplasm] + Octadecenoate (n-C18:1) [periplasm] → H+ [cytosol] + Octadecenoate (n-C18:1) [cytosol]
   Genes: WP_092750069.1

49. L phenylalanine reversible transport via proton symport
   H+ [extracellular space] + L-Phenylalanine [extracellular space] ⇌ H+ [cytosol] + L-Phenylalanine [cytosol]
   Genes: WP_092747683.1

50. Phosphate transport via ABC system, EC 3.6.3.27
   ATP [cytosol] + H2O [cytosol] + Phosphate [extracellular space] → ADP [cytosol] + H+ [cytosol] + 2 Phosphate [cytosol]
   Genes: WP_092749093.1 or (WP_092748976.1 and WP_092748978.1 and WP_092748980.1 and WP_092749093.1)

51. Raffinose transport in via proton symport
   H+ [extracellular space] + Raffinose [extracellular space] → H+ [cytosol] + Raffinose [cytosol]

52. Nicotinamide riboside transport into periplasm
   N Ribosylnicotinamide C11H15N2O5 [extracellular space] → N Ribosylnicotinamide C11H15N2O5 [periplasm]

53. Nicotinamide riboside transport
   N Ribosylnicotinamide C11H15N2O5 [periplasm] → N Ribosylnicotinamide C11H15N2O5 [cytosol]
   Genes: WP_092749382.1

54. SKMt2
   H+ [extracellular space] + Shikimate [extracellular space] ⇌ H+ [cytosol] + Shikimate [cytosol]
   Genes: WP_092749221.1

55. Sulfate transport in via proton symport
   H+ [extracellular space] + Sulfate [extracellular space] → H+ [cytosol] + Sulfate [cytosol]
   Genes: WP_092746702.1

56. Spermidine transport via ABC system, EC 3.6.3.31
   ATP [cytosol] + H2O [cytosol] + Spermidine [extracellular space] → ADP [cytosol] + H+ [cytosol] + Phosphate [cytosol] + Spermidine [cytosol]

57. Sulfur diffusion
   Sulfur [extracellular space] ⇌ Sulfur [cytosol]
   Genes: none (spontaneous)

58. Taurine transport via ABC system, EC 3.6.3.36
   ATP [cytosol] + H2O [cytosol] + Taurine [extracellular space] → ADP [cytosol] + H+ [cytosol] + Phosphate [cytosol] + Taurine [cytosol]
   Genes: WP_092746520.1 and WP_092746521.1 and WP_092746522.1

59. Thymidine transport in via proton symport
   H+ [extracellular space] + Thymidine [extracellular space] → H+ [cytosol] + Thymidine [cytosol]
   Genes: WP_092747182.1

60. Trehalose transport via PEP:Pyr PTS, EC 2.7.1.69
   Phosphoenolpyruvate [cytosol] + Trehalose [extracellular space] → Pyruvate [cytosol] + Alpha,alpha'-Trehalose 6-phosphate [cytosol]

61. L tryptophan reversible transport via proton symport
   H+ [extracellular space] + L-Tryptophan [extracellular space] ⇌ H+ [cytosol] + L-Tryptophan [cytosol]
   Genes: WP_092747683.1

62. L tyrosine reversible transport via proton symport
   H+ [extracellular space] + L-Tyrosine [extracellular space] ⇌ H+ [cytosol] + L-Tyrosine [cytosol]
   Genes: WP_092747683.1

63. Uracil transport in via proton symport
   H+ [extracellular space] + Uracil [extracellular space] → H+ [cytosol] + Uracil [cytosol]
   Genes: WP_092746618.1

64. Urate permease
   H+ [extracellular space] + Urate [extracellular space] ⇌ H+ [cytosol] + Urate [cytosol]
   Genes: WP_092746885.1

65. L valine reversible transport via proton symport
   H+ [extracellular space] + L-Valine [extracellular space] ⇌ H+ [cytosol] + L-Valine [cytosol]
   Genes: WP_092747045.1

66. Xanthine transport in via proton symport
   H+ [extracellular space] + Xanthine [extracellular space] → H+ [cytosol] + Xanthine [cytosol]
   Genes: WP_092746885.1 or WP_092747563.1

Genes: WP_092747182.1, WP_092746500.1, WP_092747683.1, WP_092749472.1, WP_092746935.1, WP_092746937.1, WP_092747097.1, WP_092747707.1, WP_092749583.1, WP_092747946.1, WP_092746741.1, WP_092747747.1, WP_092747340.1, WP_092748334.1, WP_092746412.1, WP_092749573.1, WP_092749577.1, WP_092748183.1, WP_092748185.1, WP_092748376.1, WP_092746604.1, WP_092746606.1, WP_092749870.1, WP_092747281.1, WP_092748111.1, WP_092748725.1, WP_092748727.1, WP_092748729.1, WP_092748731.1, WP_092749705.1, WP_092747045.1, WP_092749388.1, WP_092749390.1, WP_092749392.1, WP_092746749.1, WP_092748956.1, WP_092748958.1, WP_092749456.1, WP_092749460.1, WP_092746388.1, WP_092746471.1, WP_092750069.1, WP_092749093.1, WP_092748976.1, WP_092748978.1, WP_092748980.1, WP_092749382.1, WP_092749221.1, WP_092746702.1, WP_092746520.1, WP_092746521.1, WP_092746522.1, WP_092746618.1, WP_092746885.1, WP_092747563.1